Carbohydrate-active enzymes of one genome, by CAZy family (locus or protein name [GenBank protein]).
Glycoside Hydrolases (GH) in 40 proteins; GlycosylTransferases (GT) in 32 proteins; Carbohydrate Esterases (CE) in 4 proteins; Carbohydrate-Binding Modules (CBM) in 8 proteins

GH1 (2): GJE14_04890 [QGK11611.1]; GJE14_23535 [QGK14525.1]
GH2 (2): GJE14_03740 (EbgA) [QGK11429.1]; GJE14_11460 (UidA) [QGK12627.1]
GH3 (2): GJE14_08425 (BglX) [QGK12196.1]; GJE14_14345 (NagZ) [QGK13078.1]
GH4 (1): GJE14_22295 (MelA) [QGK14334.1]
GH8 (1): GJE14_01480 (BcsZ) [QGK11041.1]
GH13 (3): GJE14_13255 (fragment) [QGK12893.1]; GJE14_09725 (AmyA) [QGK12369.1]; GJE14_21550 (TreC) [QGK14212.1]
GH23 (6): GJE14_06400 (MltF) [QGK11857.1]; GJE14_04525 (MltC) [QGK14578.1]; GJE14_13915 (EmtA) [QGK13008.1]; GJE14_20660 (SltY) [QGK14073.1]; GJE14_19460 [QGK13865.1]; GJE14_24440 (IpgF) [QGK14842.1]
GH23+CBM50+CBM50 (1): GJE14_19595 (MltD) [QGK13888.1]
GH24 (1): GJE14_16965 [QGK13488.1]
GH25 (1): GJE14_08700 [QGK12230.1]
GH31 (2): GJE14_23135 (YihQ) [QGK14462.1]; GJE14_23355 (YicI) [QGK14500.1]
GH32 (1): GJE14_07330 [QGK12012.1]
GH37 (2): GJE14_01550 (TreF) [QGK11054.1]; GJE14_13860 (TreA) [QGK13001.1]
GH38 (1): GJE14_17365 (MngB) [QGK13538.1]
GH63 (1): GJE14_03720 [QGK11426.1]
GH65 (1): GJE14_13210 (YcjT) [QGK12889.1]
GH73 (2): GJE14_01215 [QGK11000.1]; GJE14_14470 (FlgJ) [QGK13099.1]
GH77 (1): GJE14_02105 (MalQ) [QGK11146.1]
GH102 (1): GJE14_05240 (MltA) [QGK11667.1]
GH103 (1): GJE14_05775 (MltB) [QGK11760.1]
GH186 (2): GJE14_14705 (MdoG) [QGK14672.1]; GJE14_10740 [QGK12512.1]
GHnc (2): GJE14_25340 [QGK14981.1]; GJE14_14395 (YceG) [QGK13086.1]
GT2 (4): GJE14_07830 (ArnC) [QGK12095.1]; GJE14_08975 [QGK12273.1]; GJE14_19040 [QGK13803.1]; GJE14_14700 (MdoH) [QGK13135.1]
GT4 (5): GJE14_08905 (WcaI) [QGK12259.1]; GJE14_08935 (WcaL) [QGK12265.1]; GJE14_23195 [QGK14471.1]; GJE14_23220 [QGK14476.1]; GJE14_24915 (CapU) [QGK14900.1]
GT5 (1): GJE14_02040 (GlgA) [QGK11136.1]
GT8 (2): GJE14_23210 (WaaO) [QGK14474.1]; GJE14_23200 [QGK14472.1]
GT9 (3): GJE14_23225 (RfaQ) [QGK14477.1]; GJE14_23185 (RfaC) [QGK14469.1]; GJE14_23180 (RfaF) [QGK14468.1]
GT19 (1): GJE14_19750 (LpxB) [QGK13913.1]
GT26 (1): GJE14_00585 (RffM) [QGK10898.1]
GT28 (1): GJE14_20170 (MurG) [QGK13989.1]
GT30 (1): GJE14_23235 [QGK14478.1]
GT35 (2): GJE14_02100 (MalP) [QGK11145.1]; GJE14_02045 [QGK11137.1]
GT51 (2): GJE14_02220 (MrcA) [QGK11169.1]; GJE14_19910 (MrcB) [QGK13943.1]
GT56 (1): GJE14_00575 (RffT) [QGK10896.1]
GT83 (1): GJE14_07815 (ArnT) [QGK12093.1]
GT119 (2): GJE14_17820 (MrdB) [QGK13609.1]; GJE14_20175 (FtsW) [QGK14724.1]
GT120 (1): GJE14_00580 (WzyE) [QGK10897.1]
GT121 (1): GJE14_23190 (RfaL) [QGK14470.1]
GT126 (1): GJE14_08985 (WzY) [QGK12274.1]
GTnc (2): GJE14_08865 (WcaC) [QGK12255.1]; GJE14_18210 (NrfB) [QGK13664.1]
CE8 (1): GJE14_15970 [QGK13316.1]
CE9 (1): GJE14_17630 (NagA) [QGK13582.1]
CE11 (1): GJE14_20140 (LpxC) [QGK13983.1]
CEnc (1): GJE14_21740 [QGK14742.1]
CBM34+GH13 (1): GJE14_18875 (MalZ) [QGK13777.1]
CBM48+GH13 (2): GJE14_02025 (GlgB) [QGK11133.1]; GJE14_02030 (GlgX) [QGK11134.1]
CBM50 (4): GJE14_10310 (MepM) [QGK12459.1]; GJE14_05000 [QGK11629.1]; GJE14_05955 (KbP) [QGK11789.1]; GJE14_05555 (NlpD) [QGK11723.1]

The entry described above is Shigella flexneri 2a AUSMDU00010535.